Butanoate metabolism in Nonlabens dokdonensis DSW 6
Subsystem of EMBL GEMs Nonlabens dokdonensis DSW 6, a genome-scale metabolic model of Nonlabens dokdonensis DSW 6. It holds 3 reactions and 3 genes.
The model file names no subsystems; reactions are grouped by the subsystem or pathway that their identifiers have in BiGG, VMH, KEGG or MetaCyc, so a group may be only a fragment of its pathway.

1. Acetoin dehydrogenase, EC 1.1.1.303
   NAD+ + R Acetoin → H+ + NADH + Diacetyl  (cytosol)
   Genes: WP_015360953.1

2. Acetoin dehydrogenase
   NADP+ + R Acetoin → H+ + NADPH + Diacetyl  (cytosol)
   Genes: WP_015360953.1

3. HCO3 equilibration reaction, EC 4.2.1.1
   CO2 + H2O ⇌ H+ + Bicarbonate  (cytosol)
   Genes: WP_015362751.1 or WP_015362752.1 (can also be spontaneous)

Genes: WP_015360953.1, WP_015362751.1, WP_015362752.1